Organism: Solitalea koreensis. Proteins placed by automatic annotation (unreviewed entries).

Member: ribonucleoside-diphosphate reductase (EC 1.17.4.1). Genes: SAMN06265350_11321 (A0A521EBR6), SAMN06265350_11320 (A0A521EDU5)
  a 2'-deoxyribonucleoside 5'-diphosphate + [thioredoxin]-disulfide + H2O = a ribonucleoside 5'-diphosphate + [thioredoxin]-dithiol [RHEA:23252]

Pathway: DNA replication (genetic information processing) in Solitalea koreensis.
